AMP biosynthesis via de novo pathway in Stakelama pacifica

Class: Purine metabolism. Proteins placed by automatic annotation (unreviewed entries).

Sub-pathway: AMP from IMP
Step 1 of 2: adenylosuccinate synthase (EC 6.3.4.4). Genes: purA (EV664_102432, A0A4R6FV87)
  IMP + L-aspartate + GTP = N(6)-(1,2-dicarboxyethyl)-AMP + GDP + phosphate + 2 H(+) [RHEA:15753]
Step 2 of 2: adenylosuccinate lyase (EC 4.3.2.2). Genes: EV664_104177 (A0A4R6FPZ2)
  N(6)-(1,2-dicarboxyethyl)-AMP = fumarate + AMP [RHEA:16853]
  (2S)-2-[5-amino-1-(5-phospho-beta-D-ribosyl)imidazole-4-carboxamido]succinate = 5-amino-1-(5-phospho-beta-D-ribosyl)imidazole-4-carboxamide + fumarate [RHEA:23920]
